CTP biosynthesis via salvage pathway in Pediococcus pentosaceus ATCC 25745

Class: Pyrimidine metabolism. Proteins placed by automatic annotation (unreviewed entries).

Sub-pathway: CTP from cytidine
Step 1 of 3: uridine/cytidine kinase (EC 2.7.1.48). Genes: udk (PEPE_0724, Q03G87)
  uridine + ATP = UMP + ADP + H(+) [RHEA:16825]
  cytidine + ATP = CMP + ADP + H(+) [RHEA:24674]
